cell > vesicle transport;hormone metabolism > brassinosteroid > synthesis-degradation
Chlamydomonas reinhardtii, MapMan bin assignment (MapMan 3, JGI v5.5)

Parent bin: cell > vesicle transport;hormone metabolism > brassinosteroid
Child terms with annotated genes: cell > vesicle transport;hormone metabolism > brassinosteroid > synthesis-degradation > sterols (1)

cell > vesicle transport;hormone metabolism > brassinosteroid > synthesis-degradation > sterols (1):
- CHLRE_16g657300v5 (uncharacterized protein)
